Target: Rhog
Organism: Mus musculus (translated from human by orthology)
Evidence: text mining, prediction, high-throughput screens or automatic expansion of pathway diagrams; not curated as such by hand
Identifier: P84096
Protein name: Rho-related GTP-binding protein RhoG

Text-mined or predicted regulation:
- Transcription factors without a cited paper, each regulates transcription of Rhog: Cebpd, Etv6, Lyl1, Neurod1, Nr4a1, Smad1, Smad5, Stat1, Znf318 [ReMap, DoRothEA confidence D]; Ctcf, Egr1, Ets1, Gata2, Prdm14, Tal1, Tfap2c [PAZAR, DoRothEA confidence D]; E2f4, Spi1 [ARACNe-GTEx, PAZAR, DoRothEA confidence D]